# RNA degradation - Asparagus officinalis (garden asparagus)
KEGG pathway aof03018
Organism: Asparagus officinalis (garden asparagus) (Eukaryotes > Plants > Monocots > Asparagus family)
Genes are placed on KEGG's reference pathway by orthology. The organism may not use every step.
Only part of this genome's gene assignments is listed here.
Class: Genetic Information Processing > Folding, sorting and degradation

[Interactions and regulation (reference wiring, genes placed by orthology)]
- 109820156 [PABPC] group (109820156 [PABPC], 109820267 [PABPC], 109821280 [PABPC], 109827895 [PABPC], 109834066 [PABPC], 109835606 [PABPC], 109841124 [PABPC], 109846496 [PABPC], 109846497 [PABPC]) activates 109821804 [CNOT7_8] group (109821804 [CNOT7_8], 109823280 [CNOT7_8], 109832395 [CNOT7_8], 109832410 [CNOT7_8], 109835112 [CNOT7_8], 109835482 [CNOT7_8], 109835488 [CNOT7_8], 109835490 [CNOT7_8], 109835491 [CNOT7_8], 109835493 [CNOT7_8], 109835494 [CNOT7_8], 109836901 [CNOT7_8], 109841223 [CNOT7_8], 109843685 [CNOT7_8]).

[Genes]
- 109820760: ATP-dependent 6-phosphofructokinase 6-like [K00850; EC 2.7.1.11]
- 109826803: ATP-dependent 6-phosphofructokinase 6-like isoform X1 [K00850; EC 2.7.1.11]
- 109840191: LOW QUALITY PROTEIN: ATP-dependent 6-phosphofructokinase 2-like [K00850; EC 2.7.1.11]
- 109840616: ATP-dependent 6-phosphofructokinase 6-like [K00850; EC 2.7.1.11]
- 109847172: ATP-dependent 6-phosphofructokinase 6-like [K00850; EC 2.7.1.11]
- 109849124: ATP-dependent 6-phosphofructokinase 5, chloroplastic [K00850; EC 2.7.1.11]
- 109819421: polyribonucleotide nucleotidyltransferase 2, mitochondrial [K00962; EC 2.7.7.8]
- 109848338: probable polyribonucleotide nucleotidyltransferase 1, chloroplastic [K00962; EC 2.7.7.8]
- 109824223: uncharacterized CRM domain-containing protein At3g25440, chloroplastic isoform X1 [K01148; EC 3.1.13.4]
- 109824557: poly(A)-specific ribonuclease PARN-like [K01148; EC 3.1.13.4]
- 109849098: poly(A)-specific ribonuclease PARN isoform X1 [K01148; EC 3.1.13.4]
- 109829793: cytosolic enolase 3 [K01689; EC 4.2.1.11]
- 109841026: enolase 1, chloroplastic [K01689; EC 4.2.1.11]
- 109848800: enolase [K01689; EC 4.2.1.11]
- 109848803: enolase-like [K01689; EC 4.2.1.11]
- 109848033: non-canonical poly(A) RNA polymerase PAPD5 isoform X1 [K03514; EC 2.7.7.19]
- 109848140: uncharacterized protein LOC109848140 isoform X1 [K03654; EC 5.6.2.4]
- 109830331: exosome complex component RRP45A-like [K03678]
- 109827452: exosome complex component RRP4 homolog [K03679]
- 109832570: putative exosome complex component rrp40 isoform X1 [K03681]
- 109843600: LOW QUALITY PROTEIN: heat shock 70 kDa protein, mitochondrial-like [K04043]
- 109851228: heat shock 70 kDa protein, mitochondrial [K04043]
- 109819768: chaperonin CPN60-like 2, mitochondrial [K04077; EC 5.6.1.7]
- 109822014: ruBisCO large subunit-binding protein subunit alpha-like [K04077; EC 5.6.1.7]
- 109827156: chaperonin 60 subunit beta 2, chloroplastic [K04077; EC 5.6.1.7]
- 109836922: ruBisCO large subunit-binding protein subunit beta, chloroplastic [K04077; EC 5.6.1.7]
- 109848325: chaperonin CPN60-2, mitochondrial [K04077; EC 5.6.1.7]
- 109849403: ruBisCO large subunit-binding protein subunit beta, chloroplastic-like [K04077; EC 5.6.1.7]
- 109850476: ruBisCO large subunit-binding protein subunit alpha [K04077; EC 5.6.1.7]
- 109850519: ruBisCO large subunit-binding protein subunit alpha-like [K04077; EC 5.6.1.7]
- 109851218: chaperonin CPN60-2, mitochondrial-like [K04077; EC 5.6.1.7]
- 109849586: LOW QUALITY PROTEIN: exosome complex component CSL4 [K07573]
- 109842835: uncharacterized protein LOC109842835 isoform X1 [K10643; EC 2.3.2.27]
- 109846491: uncharacterized protein LOC109846491 isoform X1 [K10643; EC 2.3.2.27]
- 109846663: uncharacterized protein LOC109846663 [K10643; EC 2.3.2.27]
- 109844439: exosome complex component RRP41 homolog isoform X1 [K11600]
- 109828868: general negative regulator of transcription subunit 3-like isoform X1 [K12580]
- 109832947: general negative regulator of transcription subunit 3-like isoform X1 [K12580]
- 109850384: CCR4-NOT transcription complex subunit 3-like isoform X1 [K12580]
- 109821804: LOW QUALITY PROTEIN: probable CCR4-associated factor 1 homolog 7 [K12581]
- 109823280: probable CCR4-associated factor 1 homolog 7 [K12581]
- 109832395: probable CCR4-associated factor 1 homolog 6 [K12581]
- 109832410: probable CCR4-associated factor 1 homolog 11 [K12581]
- 109835112: probable CCR4-associated factor 1 homolog 11 [K12581]
- 109835482: probable CCR4-associated factor 1 homolog 6 [K12581]
- 109835488: probable CCR4-associated factor 1 homolog 9 [K12581]
- 109835490: probable CCR4-associated factor 1 homolog 11 [K12581]
- 109835491: probable CCR4-associated factor 1 homolog 11 [K12581]
- 109835493: probable CCR4-associated factor 1 homolog 9 [K12581]
- 109835494: probable CCR4-associated factor 1 homolog 11 [K12581]
- 109836901: probable CCR4-associated factor 1 homolog 11 [K12581]
- 109841223: probable CCR4-associated factor 1 homolog 7 [K12581]
- 109843685: putative CCR4-associated factor 1 homolog 8 [K12581]
- 109825357: exosome complex exonuclease RRP44 homolog A [K12585; EC 3.1.13.-]
- 109823595: exosome complex component RRP43 [K12586]
- 109850249: exosome complex component RRP41-like [K12587]
- 109849401: exosome complex component RRP42 isoform X1 [K12589]
- 109837431: exosome complex exonuclease RRP46 homolog [K12590]
- 109843909: protein RRP6-like 2 [K12591; EC 3.1.13.-]
- 109847960: protein RRP6-like 3 [K12591; EC 3.1.13.-]
- 109850962: LOW QUALITY PROTEIN: protein RRP6-like 2 [K12591; EC 3.1.13.-]
- 109843983: nuclear nucleic acid-binding protein C1D [K12592]
- 109847619: nuclear nucleic acid-binding protein C1D-like [K12592]
- 109850424: uncharacterized protein LOC109850424 [K12593]
- 109826762: DExH-box ATP-dependent RNA helicase DExH9 [K12598; EC 5.6.2.6]
- 109840545: DExH-box ATP-dependent RNA helicase DExH10 [K12598; EC 5.6.2.6]
- 109851034: DExH-box ATP-dependent RNA helicase DExH11 [K12599; EC 5.6.2.6]
- 109830617: LOW QUALITY PROTEIN: tetratricopeptide repeat protein SKI3-like [K12600]
- 109849454: LOW QUALITY PROTEIN: WD repeat-containing protein VIP3 [K12602]
- 109825281: carbon catabolite repressor protein 4 homolog 4-like isoform X1 [K12603; EC 3.1.13.4]
- 109833449: carbon catabolite repressor protein 4 homolog 1-like [K12603; EC 3.1.13.4]
- 109851011: carbon catabolite repressor protein 4 homolog 1-like [K12603; EC 3.1.13.4]
- 109848315: CCR4-NOT transcription complex subunit 1 [K12604]
- 109823726: probable NOT transcription complex subunit VIP2 isoform X1 [K12605]
- 109820450: cell differentiation protein RCD1 homolog [K12606]
- 109846344: cell differentiation protein RCD1 homolog [K12606]
- 109846509: cell differentiation protein RCD1 homolog isoform X1 [K12606]
- 109830920: CCR4-NOT transcription complex subunit 10-B-like [K12607]
- 109841133: CCR4-NOT transcription complex subunit 10-like [K12607]
- 109845794: CCR4-NOT transcription complex subunit 10-like isoform X1 [K12607]
- 109843845: ABC transporter I family member 20 [K12608]
- 109850835: ABC transporter I family member 19 isoform X1 [K12608]
- 109823985: mRNA-decapping enzyme-like protein isoform X1 [K12611; EC 3.-.-.-]
- 109836799: mRNA-decapping enzyme-like protein isoform X1 [K12611; EC 3.-.-.-]
- 109843351: mRNA-decapping enzyme-like protein isoform X1 [K12611; EC 3.-.-.-]
- 109849330: uncharacterized protein LOC109849330 isoform X1 [K12611; EC 3.-.-.-]
- 109819555: mRNA-decapping enzyme subunit 2-like [K12613; EC 3.6.1.62]
- 109850236: LOW QUALITY PROTEIN: mRNA-decapping enzyme subunit 2-like [K12613; EC 3.6.1.62]
- 109836911: DEAD-box ATP-dependent RNA helicase 6-like [K12614; EC 5.6.2.7]
- 109848177: DEAD-box ATP-dependent RNA helicase 8-like [K12614; EC 5.6.2.7]
- 109840185: LOW QUALITY PROTEIN: enhancer of mRNA-decapping protein 4-like [K12616]
- 109833077: uncharacterized protein LOC109833077 [K12617]
- 109844316: LOW QUALITY PROTEIN: protein PAT1 homolog 1-like [K12617]
- 109850864: protein PAT1 homolog 1-like [K12617]
- 109825184: 5'-3' exoribonuclease 3 isoform X1 [K12619; EC 3.1.13.-]
- 109850370: sm-like protein LSM1B [K12620]
- 109848735: sm-like protein LSM2 [K12621]
- 109823792: sm-like protein LSM3B [K12622]
- 109830373: sm-like protein LSM3B [K12622]
- 109827864: probable U6 snRNA-associated Sm-like protein LSm4 [K12623]
- 109820590: sm-like protein LSM5 [K12624]
- 109831754: sm-like protein LSM5 [K12624]
- 109826241: U6 snRNA-associated Sm-like protein LSm6 [K12625]
- 109837316: U6 snRNA-associated Sm-like protein LSm6 [K12625]
- 109825103: sm-like protein LSM8 [K12627]
- 109838380: sm-like protein LSM8 isoform X1 [K12627]
- 109820156: polyadenylate-binding protein 7-like [K13126]
- 109820267: polyadenylate-binding protein 3-like [K13126]
- 109821280: polyadenylate-binding protein 2-like [K13126]
- 109827895: polyadenylate-binding protein 2-like [K13126]
- 109834066: LOW QUALITY PROTEIN: polyadenylate-binding protein 4-like [K13126]
- 109835606: LOW QUALITY PROTEIN: polyadenylate-binding protein 8-like [K13126]
- 109841124: polyadenylate-binding protein 8-like [K13126]
- 109846496: polyadenylate-binding protein 3-like [K13126]
- 109846497: 30S ribosomal protein 2, chloroplastic-like isoform X1 [K13126]
- 109829078: DExH-box ATP-dependent RNA helicase DExH3-like [K14442; EC 5.6.2.6]
- 109833086: DExH-box ATP-dependent RNA helicase DExH6 [K14442; EC 5.6.2.6]
- 109836400: DExH-box ATP-dependent RNA helicase DExH1 [K14442; EC 5.6.2.6]
- 109843906: DExH-box ATP-dependent RNA helicase DExH3 isoform X1 [K14442; EC 5.6.2.6]
